A KEGG organism pathway
Organism: Castellaniella ginsengisoli (Prokaryotes > Bacteria > Betaproteobacteria > Castellaniella)
Projected from a reference pathway through KEGG orthologs, so not all of it need apply to this organism.

Reaction sequence 1:
1) Pimeloyl-[acyl-carrier protein] => 8-Amino-7-oxononanoate. Pimeloyl-[acyl-carrier protein] + L-Alanine <=> 8-Amino-7-oxononanoate + Acyl-carrier protein + CO2 (R10124, EC 2.3.1.47). Catalysed by 8-amino-7-oxononanoate synthase: ABRZ00_09415.
2) New starting compound: Pimeloyl-CoA => 8-Amino-7-oxononanoate. Pimeloyl-CoA + L-Alanine <=> 8-Amino-7-oxononanoate + CoA + CO2 (R03210, EC 2.3.1.47). Catalysed by 8-amino-7-oxononanoate synthase: ABRZ00_09415.
3) 8-Amino-7-oxononanoate => 7,8-Diaminononanoate. S-Adenosyl-L-methionine + 8-Amino-7-oxononanoate <=> S-Adenosyl-4-methylthio-2-oxobutanoate + 7,8-Diaminononanoate (R03231, EC 2.6.1.62). Catalysed by adenosylmethionine---8-amino-7-oxononanoate aminotransferase: ABRZ00_09410.
4) 7,8-Diaminononanoate => Dethiobiotin. ATP + 7,8-Diaminononanoate + CO2 <=> ADP + Orthophosphate + Dethiobiotin (R03182, EC 6.3.3.3). Catalysed by dethiobiotin synthetase: ABRZ00_09420, bioD (ABRZ00_09425).
5) Dethiobiotin => Biotin. Dethiobiotin + Sulfur donor + 2 S-Adenosyl-L-methionine + 2 e- + 2 H+ <=> Biotin + 2 L-Methionine + 2 5'-Deoxyadenosine (R01078, EC 2.8.1.6). Catalysed by biotin synthase: bioB (ABRZ00_08410).

Reaction sequence 2 (genes listed for only part of it):
1) Malonyl-[acyl-carrier protein] => Malonyl-[acp] methyl ester. S-Adenosyl-L-methionine + Malonyl-[acyl-carrier protein] <=> S-Adenosyl-L-homocysteine + Malonyl-[acp] methyl ester (R09543, EC 2.1.1.197). Catalysed by malonyl-CoA O-methyltransferase: ABRZ00_03690.
2) Malonyl-[acp] methyl ester => 3-Ketoglutaryl-[acp] methyl ester. Malonyl-[acp] methyl ester + Malonyl-[acyl-carrier protein] <=> 3-Ketoglutaryl-[acp] methyl ester + CO2 + Acyl-carrier protein (R10115, EC 2.3.1.179, 2.3.1.41). Catalysed by 3-oxoacyl-[acyl-carrier-protein] synthase I: fabB (ABRZ00_11815); 3-oxoacyl-[acyl-carrier-protein] synthase II: fabF (ABRZ00_01970).
3) 3-Ketoglutaryl-[acp] methyl ester => 3-Hydroxyglutaryl-[acp] methyl ester. 3-Ketoglutaryl-[acp] methyl ester + NADPH + H+ <=> 3-Hydroxyglutaryl-[acp] methyl ester + NADP+ (R10116, EC 1.1.1.100). Catalysed by 3-oxoacyl-[acyl-carrier protein] reductase: fabG (ABRZ00_01980), fabG (ABRZ00_04885), ABRZ00_04980, ABRZ00_10105.
4) 3-Hydroxyglutaryl-[acp] methyl ester => Enoylglutaryl-[acp] methyl ester. 3-Hydroxyglutaryl-[acp] methyl ester <=> Enoylglutaryl-[acp] methyl ester + H2O (R10117, EC 4.2.1.59). Catalysed by 3-hydroxyacyl-[acyl-carrier-protein] dehydratase: fabZ (ABRZ00_12245).
5) Enoylglutaryl-[acp] methyl ester => Glutaryl-[acp] methyl ester. Enoylglutaryl-[acp] methyl ester + NADPH + H+ <=> Glutaryl-[acp] methyl ester + NADP+ (R10118, EC 1.3.1.10). Catalysed by enoyl-[acyl-carrier protein] reductase I: fabI (ABRZ00_06810).
6) Glutaryl-[acp] methyl ester => 3-Ketopimeloyl-[acp] methyl ester. Glutaryl-[acp] methyl ester + Malonyl-[acyl-carrier protein] <=> 3-Ketopimeloyl-[acp] methyl ester + CO2 + Acyl-carrier protein (R10119, EC 2.3.1.179, 2.3.1.41). Catalysed by 3-oxoacyl-[acyl-carrier-protein] synthase I: fabB; 3-oxoacyl-[acyl-carrier-protein] synthase II: fabF.
7) 3-Ketopimeloyl-[acp] methyl ester => 3-Hydroxypimeloyl-[acp] methyl ester. 3-Ketopimeloyl-[acp] methyl ester + NADPH + H+ <=> 3-Hydroxypimeloyl-[acp] methyl ester + NADP+ (R10120, EC 1.1.1.100). Catalysed by 3-oxoacyl-[acyl-carrier protein] reductase: fabG, ABRZ00_04980, ABRZ00_10105.
8) 3-Hydroxypimeloyl-[acp] methyl ester => Enoylpimeloyl-[acp] methyl ester. 3-Hydroxypimeloyl-[acp] methyl ester <=> Enoylpimeloyl-[acp] methyl ester + H2O (R10121, EC 4.2.1.59). Catalysed by 3-hydroxyacyl-[acyl-carrier-protein] dehydratase: fabZ.
9) Enoylpimeloyl-[acp] methyl ester => Pimeloyl-[acyl-carrier protein] methyl ester. Enoylpimeloyl-[acp] methyl ester + NADPH + H+ <=> Pimeloyl-[acyl-carrier protein] methyl ester + NADP+ (R10122, EC 1.3.1.10). Catalysed by enoyl-[acyl-carrier protein] reductase I: fabI.
10) Pimeloyl-[acyl-carrier protein] methyl ester => Pimeloyl-[acyl-carrier protein]. Reaction R09725. No gene is listed for this step.

Further reactions:
  8-Amino-7-(carboxyamino)nonanoate => Dethiobiotin. 8-Amino-7-(carboxyamino)nonanoate + ATP <=> Dethiobiotin + ADP + Orthophosphate (R12934, EC 6.3.3.3). Catalysed by dethiobiotin synthetase: ABRZ00_09420, bioD.
  Biotin => Biotinyl-5'-AMP. ATP + Biotin <=> Diphosphate + Biotinyl-5'-AMP (R01074, EC 6.3.4.15). Catalysed by BirA family transcriptional regulator, biotin operon repressor / biotin---[acetyl-CoA-carboxylase] ligase: ABRZ00_04360.
  Biotinyl-5'-AMP => Holo-[carboxylase]. Biotinyl-5'-AMP + Apo-[carboxylase] <=> AMP + Holo-[carboxylase] (R05145, EC 6.3.4.15). Catalysed by BirA family transcriptional regulator, biotin operon repressor / biotin---[acetyl-CoA-carboxylase] ligase: ABRZ00_04360.

Name of this pathway: Biotin metabolism - Castellaniella ginsengisoli
KEGG pathway cgin00780
Class: Metabolism > Metabolism of cofactors and vitamins

Modules complete in this genome:
  Biotin biosynthesis, pimeloyl-ACP/CoA => biotin (M00123)
